A KEGG organism pathway
Organism: Meriones unguiculatus (Mongolian gerbil) (Eukaryotes > Animals > Mammals > Rodents)
Derived from the reference map by orthology, which does not show that the pathway is active here.

[Interactions and regulation (reference wiring, genes placed by orthology)]
The complex of Vcl + Tln2/Tln1 activates Actg1/Actb.
The complex of Itga5 + Itgb1 activates Src and Ptk2.
The complex of Itga5 + Itgb1 binds Actn1/Actn4, Ilk and Tln2/Tln1.
Tln2/Tln1 binds Vcl.
Ilk activates Actg1/Actb.
Actn1/Actn4 activates Actg1/Actb.
Ptk2 binds Tln2/Tln1.
Ptk2 activates Cttn/Hcls1, the complex of Bcar1 + Crk/Crkl and Pxn by phosphorylation.
Ptk2 indirectly activates Rhoa/110540728 [RHOA].
Rhoa/110540728 [RHOA] activates Diaph1 and Rock1/Rock2.
Diaph1 indirectly activates Actg1/Actb.
Rock1/Rock2 activates Myl2 group (Myl2, Myl7, Myl9, Myl10, Myl11, 110539680 [MYL12], 110539681 [MYL12], 110550148 [MYL12]) by phosphorylation.
Myl2 group indirectly activates Actg1/Actb.
Pxn activates the complex of Bcar1 + Crk/Crkl.
Pxn indirectly activates Cdc42.
The complex of Bcar1 + Crk/Crkl activates Elmo2.
Cttn/Hcls1 activates Crk/Crkl and Actr2 group (Actr2, Actr3, Actr3b, Arpc5, Arpc5l, Arpc4, Arpc3, Arpc1b, Arpc1a, Arpc2, 110543564 [ARPC5], 110544163 [ARPC5], 110543688 [ARPC1A_B]).
Actr2 group activates Actg1/Actb.
Src binds Tln2/Tln1.
Src activates Cttn/Hcls1, the complex of Bcar1 + Crk/Crkl and Pxn by phosphorylation.
Src indirectly activates Rhoa/110540728 [RHOA].
The complex of Dock1 + Elmo2 activates Rac1.
Rac1 activates Wasf1/Wasf2.
Wasf1/Wasf2 activates Actr2 group.
Cdc42 binds Wasl.
Wasl activates Actr2 group.
Wasl binds Vcl.
Vcl binds Pfn3 group (Pfn3, Pfn4, Pfn2, Pfn1, 110542950 [PFN]).
1-Phosphatidyl-1D-myo-inositol 5-phosphate activates Egfr.
Egfr activates Pik3cb group (Pik3cb, Pik3ca, Pik3cd, Pik3r2, Pik3r1, Pik3r3).
Pik3cb group activates Phosphatidylinositol-3,4,5-trisphosphate.
Phosphatidylinositol-3,4,5-trisphosphate activates Cyth4 group (Cyth4, Cyth1, Cyth2, Cyth3) and Akt2/Akt1/Akt3.
Cyth4 group activates Arf6.
Arf6 activates Arf1/110545639 [ARF1_2].
Arf1/110545639 [ARF1_2] activates Wasf1/Wasf2.
Akt2/Akt1/Akt3 activates Mdm2 by phosphorylation.
Akt2/Akt1/Akt3 indirectly activates Rps6kb1/Rps6kb2 by phosphorylation.
Akt2/Akt1/Akt3 inhibits Foxo1 group (Foxo1, Foxo3, Foxo4, Foxo6) and Gsk3a/Gsk3b by phosphorylation.
Mdm2 inhibits Tp53.
Tp53 induces expression of Bcl2l1 and Bcl2.
Atm activates Tp53.
Plcb2 group (Plcb2, Plcb3, Plcb1, Plcd3, Plcd1, Plcd4, Plce1, Plcg1, Plcg2, Plcz1, 110563159 [PLCB]) activates D-myo-Inositol 1,4,5-trisphosphate.
D-myo-Inositol 1,4,5-trisphosphate activates Itpr1/Itpr2/Itpr3.
Itpr1/Itpr2/Itpr3 activates Calcium cation.
Calcium cation activates Cast.
Cast inhibits the complex of Capns1 + Capn1/Capn2.
Capn1/Capn2 inhibits Tp53 by phosphorylation.
Bnip3 activates Ppid.
The complex of Hk3 group (Hk3, Hk2, Hk1, Hkdc1) + Vdac1 indirectly inhibits Bax.
Bax indirectly activates 110545164 [CYC] group (110545164 [CYC], 110549868 [CYC], 110552819 [CYC], 110555979 [CYC], 110559601 [CYC], 110563439 [CYC]).
Il1b activates Il1r1.
Il1r1 indirectly activates Traf6.
Traf6 activates the complex of Tab1/Tab2/Tab3 + Map3k7.
The complex of Tab1/Tab2/Tab3 + Map3k7 activates Chuk/Ikbkb/110544653 [IKBKA] by phosphorylation.
Lipopolysaccharide activates Cd14.
Cd14 activates Tlr4.
Tlr4 indirectly activates Traf6.
Tnf activates Tnfrsf1a.
Tnfrsf1a activates the complex of Traf2/Traf5 + Ripk1 + Tradd.
The complex of Traf2/Traf5 + Ripk1 + Tradd activates the complex of Tab1/Tab2/Tab3 + Map3k7.
Tlr5 indirectly activates Traf6.
The complex of Ube2n/110561467 [UBE2N] + Ube2v1/Ube2v2 activates Traf2/Traf5 by ubiquitination.
Tnip1 inhibits Ikbkg.
The complex of Chuk/Ikbkb/110544653 [IKBKA] + Ikbkg phosphorylates Nfkbia/Nfkbib.
Nfkbia/Nfkbib dissociates from the complex of Nfkb1 + Rela.
The complex of Nfkb1 + Rela induces expression of Tnf and Tifa.
The complex of Rbx1/Cul1/Skp1 + Fbxw11/Btrc + Ube2d1 group (Ube2d1, Ube2d4, Ube2d2, Ube2d3, 110539792 [UBE2D], 110544136 [UBE2D], 110545413 [UBE2D]) activates Nfkbia/Nfkbib by ubiquitination.
U2af1l4/U2af1/110560522 [U2AF1] induces expression of Ccl5, Csf2 and Il1b.
Diacylglycerol activates Prkcd/Prkce/Prkcq.
Prkcd/Prkce/Prkcq indirectly activates Traf2.
Traf2 activates Ripk1.
Ripk1 activates the complex of Tab1/Tab2/Tab3 + Map3k7.
The complex of Rbck1 + Rnf31 + Sharpin activates Ripk1 by ubiquitination.
Diacylglycerol indirectly activates the complex of Bcl10 + Malt1.
The complex of Bcl10 + Malt1 activates Traf6.
D-glycero-beta-D-manno-Heptose 1,7-bisphosphate indirectly activates Tifa.
Tifa activates Traf6.
The complex of Ube2v1/Ube2v2 + Ube2n/110561467 [UBE2N] activates Traf6.
The complex of Nod1 + Arhgef2 activates Ripk2.
Ripk2 activates Chuk/Ikbkb/110544653 [IKBKA] by phosphorylation.
Ripk2 indirectly activates Mapk8/Mapk9/Mapk10.
Ripk2 indirectly induces expression of Bcl2.
Bcl2 inhibits Ppid.
Mapk8/Mapk9/Mapk10 activates Jun by phosphorylation.
Mapk3/Mapk1 activates Rps6ka5 by phosphorylation.
Rps6ka5 activates H3-4 group (H3-4, 110541181 [H3], 110543865 [H3], 110547945 [H3], 110551330 [H3], 110553098 [H3], 110553099 [H3], 110553115 [H3], 110555641 [H3], 110556668 [H3], 110556669 [H3], 110559911 [H3], 110560244 [H3], 110562420 [H3], 132646042 [H3], 132649316 [H3]) and Cbx3 by phosphorylation.
The complex of Atg16l1 + Atg5 + Atg12 activates Map1lc3b/Map1lc3a.
Myd88 indirectly activates Tbk1.
Tbk1 activates Irf3.
Irf3 induces expression of Ifnb1.
Rragb group (Rragb, Rraga, Rragc, Rragd) activates Mtor/Rptor/Akt1s1.
1-Phosphatidyl-1D-myo-inositol 3-phosphate binds Wipi2/Wipi1.
Wipi2/Wipi1 binds Tecpr1.
Tecpr1 binds Atg5.
Map1lc3b/Map1lc3a binds Sqstm1 and Calcoco2.
Calcoco2 binds Uba52 group (Uba52, Rps27a, Ubb, Ubc, 110543957 [RP-L40e], 110548403 [RP-L40e], 110540431 [RP-S27Ae], 110541492 [RP-S27Ae], 110548502 [RP-S27Ae], 110556561 [RP-S27Ae], 110558357 [RP-S27Ae], 110561701 [RP-S27Ae], 132649061 [RP-S27Ae]) and Septin2 group (Septin2, Septin12, Septin9, Septin6, Septin8, Septin11, Septin7).
Sqstm1 binds Uba52 group and Septin2 group.
C3 is linked to Atg16l1 (relation type not given).
Atg16l1 is linked to Map1lc3b/Map1lc3a (relation type not given).
Fnbp1l/Fnbp1 indirectly inhibits Sqstm1 and Calcoco2.
132646048 [NAIP]/132654707 [NAIP]/132654713 [NAIP] activates Nlrc4.
Nlrc4 activates the complex of Pycard + Casp1.
Glmn inhibits Nlrp3 and Nlrc4.
Nlrp3 activates the complex of Pycard + Casp1.
Casp1 activates Il1b and Il18.

[Genes]
Hk3 (110549757): hexokinase-3 isoform X1 [K00844; EC 2.7.1.1]
Hk2 (110561607): hexokinase-2 [K00844; EC 2.7.1.1]
Hk1 (110563779): hexokinase-1 isoform X1 [K00844; EC 2.7.1.1]
Hkdc1 (110563780): hexokinase HKDC1 isoform X1 [K00844; EC 2.7.1.1]
Pik3c3 (110546919): phosphatidylinositol 3-kinase catalytic subunit type 3 [K00914; EC 2.7.1.137]
Pik3cb (110548394): phosphatidylinositol 4,5-bisphosphate 3-kinase catalytic subunit beta isoform isoform X1 [K00922; EC 2.7.1.153]
Pik3ca (110556252): phosphatidylinositol 4,5-bisphosphate 3-kinase catalytic subunit alpha isoform [K00922; EC 2.7.1.153]
Pik3cd (110565112): phosphatidylinositol 4,5-bisphosphate 3-kinase catalytic subunit delta isoform isoform X1 [K00922; EC 2.7.1.153]
Plcg1 (110552794): 1-phosphatidylinositol 4,5-bisphosphate phosphodiesterase gamma-1 isoform X1 [K01116; EC 3.1.4.11]
Capn1 (110549350): calpain-1 catalytic subunit [K01367; EC 3.4.22.52]
Casp1 (110552936): caspase-1 [K01370; EC 3.4.22.36]
Bax (110560658): apoptosis regulator BAX isoform X1 [K02159]
Bcl2 (110557800): apoptosis regulator Bcl-2 [K02161]
Nfkb1 (110558602): nuclear factor NF-kappa-B p105 subunit isoform X2 [K02580]
Nfkbib (110552558): NF-kappa-B inhibitor beta isoform X1 [K02581]
Pik3r2 (110549145): phosphatidylinositol 3-kinase regulatory subunit beta [K02649]
Pik3r1 (110553683): phosphatidylinositol 3-kinase regulatory subunit alpha isoform X1 [K02649]
Pik3r3 (110563512): phosphatidylinositol 3-kinase regulatory subunit gamma isoform X1 [K02649]
Ripk1 (110561376): receptor-interacting serine/threonine-protein kinase 1 isoform X1 [K02861; EC 2.7.11.1]
110543957: LOW QUALITY PROTEIN: ubiquitin-like [K02927]
110548403: ubiquitin-ribosomal protein eL40 fusion protein-like isoform X1 [K02927]
Uba52 (110549162): ubiquitin-ribosomal protein eL40 fusion protein [K02927]
110540431: ubiquitin-ribosomal protein eS31 fusion protein-like [K02977]
110541492: ubiquitin-ribosomal protein eS31 fusion protein-like [K02977]
110548502: ubiquitin-ribosomal protein eS31 fusion protein-like [K02977]
110556561: ubiquitin-ribosomal protein eS31 fusion protein-like [K02977]
Rps27a (110557352): ubiquitin-ribosomal protein eS31 fusion protein [K02977]
110558357: ubiquitin-ribosomal protein eS31 fusion protein-like [K02977]
110561701: ubiquitin-ribosomal protein eS31 fusion protein-like [K02977]
132649061: ubiquitin-ribosomal protein eS31 fusion protein [K02977]
Gsk3b (110555390): glycogen synthase kinase-3 beta isoform X4 [K03083; EC 2.7.11.26]
Skp1 (110549633): S-phase kinase-associated protein 1 isoform X2 [K03094]
Tnf (110560136): LOW QUALITY PROTEIN: tumor necrosis factor [K03156]
Tnfrsf1a (110548604): tumor necrosis factor receptor superfamily member 1A [K03158]
Tradd (110545551): tumor necrosis factor receptor type 1-associated DEATH domain protein [K03171]
Traf2 (110557003): TNF receptor-associated factor 2 isoform X1 [K03173; EC 2.3.2.27]
Traf6 (110557497): TNF receptor-associated factor 6 [K03175; EC 2.3.2.27]
Cul1 (110547501): cullin-1 [K03347]
Fbxw11 (110547815): F-box/WD repeat-containing protein 11 isoform X5 [K03362]
Btrc (110556200): F-box/WD repeat-containing protein 1A isoform X4 [K03362]
Capn2 (110546658): calpain-2 catalytic subunit [K03853; EC 3.4.22.53]
Rbx1 (110550435): E3 ubiquitin-protein ligase RBX1 [K03868; EC 2.3.2.32]
C3 (110545607): complement C3 [K03990]
Cast (110564743): calpastatin isoform X1 [K04281]
Egfr (110539539): epidermal growth factor receptor [K04361; EC 2.7.10.1]
Mapk3 (110547978): mitogen-activated protein kinase 3 [K04371; EC 2.7.11.24]
Mapk1 (110553796): mitogen-activated protein kinase 1 isoform X2 [K04371; EC 2.7.11.24]
Il1r1 (110559960): interleukin-1 receptor type 1 isoform X1 [K04386]
Cd14 (110557360): monocyte differentiation antigen CD14 [K04391]
Rac1 (110557417): ras-related C3 botulinum toxin substrate 1 isoform X1 [K04392]
Cdc42 (110545010): cell division control protein 42 homolog isoform X2 [K04393]
Tab1 (110557813): TGF-beta-activated kinase 1 and MAP3K7-binding protein 1 [K04403]
Tab2 (110540621): TGF-beta-activated kinase 1 and MAP3K7-binding protein 2 isoform X1 [K04404]
Map3k7 (110565808): mitogen-activated protein kinase kinase kinase 7 isoform X1 [K04427; EC 2.7.11.25]
Crk (110547367): adapter molecule crk isoform X1 [K04438]
Crkl (110559213): crk-like protein [K04438]
Mapk8 (110552285): mitogen-activated protein kinase 8 isoform X1 [K04440; EC 2.7.11.24]
Mapk9 (110557386): mitogen-activated protein kinase 9 isoform X1 [K04440; EC 2.7.11.24]
Mapk10 (110562875): mitogen-activated protein kinase 10 isoform X1 [K04440; EC 2.7.11.24]
Mapk14 (110546562): mitogen-activated protein kinase 14 isoform X1 [K04441; EC 2.7.11.24]
Mapk13 (110546585): mitogen-activated protein kinase 13 [K04441; EC 2.7.11.24]
Mapk12 (110549673): mitogen-activated protein kinase 12 [K04441; EC 2.7.11.24]
Mapk11 (110549680): mitogen-activated protein kinase 11 isoform X1 [K04441; EC 2.7.11.24]
Rps6ka5 (110564325): ribosomal protein S6 kinase alpha-5 isoform X1 [K04445; EC 2.7.11.1]
Jun (110559727): transcription factor Jun [K04448]
Tp53 (110555127): cellular tumor antigen p53 isoform X1 [K04451]
Akt2 (110556719): RAC-beta serine/threonine-protein kinase isoform X1 [K04456; EC 2.7.11.1]
Akt1 (110558966): RAC-alpha serine/threonine-protein kinase [K04456; EC 2.7.11.1]
Akt3 (110564898): RAC-gamma serine/threonine-protein kinase isoform X1 [K04456; EC 2.7.11.1]
110544653: LOW QUALITY PROTEIN: inhibitor of nuclear factor kappa-B kinase subunit alpha-like [K04467; EC 2.7.11.10]
Chuk (110552966): inhibitor of nuclear factor kappa-B kinase subunit alpha isoform X1 [K04467; EC 2.7.11.10]
110540728: transforming protein RhoA-like isoform X1 [K04513]
Rhoa (110565123): transforming protein RhoA isoform X2 [K04513]
Rock1 (110564211): rho-associated protein kinase 1 isoform X1 [K04514; EC 2.7.11.39]
Il1b (110551400): interleukin-1 beta [K04519]
Bcl2l1 (110550083): bcl-2-like protein 1 isoform X1 [K04570]
Rps6kb1 (110553742): ribosomal protein S6 kinase beta-1 isoform X1 [K04688; EC 2.7.11.1]
Rps6kb2 (110560360): ribosomal protein S6 kinase beta-2 isoform X1 [K04688; EC 2.7.11.1]
Atm (110549468): serine-protein kinase ATM isoform X1 [K04728; EC 2.7.11.1]
Myd88 (110555059): myeloid differentiation primary response protein MyD88 isoform X1 [K04729]
Nfkbia (110562401): NF-kappa-B inhibitor alpha [K04734]
Rela (110549347): transcription factor p65 isoform X1 [K04735]
Itpr1 (110552142): inositol 1,4,5-trisphosphate receptor type 1 [K04958]
Itpr2 (110558908): inositol 1,4,5-trisphosphate receptor type 2 isoform X1 [K04959]
Itpr3 (110543748): inositol 1,4,5-trisphosphate receptor type 3 [K04960]
Tbk1 (110549049): serine/threonine-protein kinase TBK1 [K05410; EC 2.7.11.10]
Irf3 (110546826): interferon regulatory factor 3 isoform X1 [K05411]
Ifnb1 (110541303): interferon beta [K05415]
Csf2 (110561713): granulocyte-macrophage colony-stimulating factor [K05427]
Il18 (110562014): interleukin-18 [K05482]
Actg1 (110548804): actin, cytoplasmic 2 [K05692]
Actb (110558188): actin, cytoplasmic 1 [K05692]
Actn1 (110546596): alpha-actinin-1 isoform X1 [K05699]
Actn4 (110552530): alpha-actinin-4 isoform X1 [K05699]
Vcl (110551998): vinculin isoform X1 [K05700]
Src (110566227): proto-oncogene tyrosine-protein kinase Src isoform X2 [K05704; EC 2.7.10.2]
Itgb1 (110554841): integrin beta-1 isoform X2 [K05719]
Ptk2 (110542391): focal adhesion kinase 1 isoform X4 [K05725; EC 2.7.10.2]
Bcar1 (110554744): breast cancer anti-estrogen resistance protein 1 isoform X4 [K05726]
Diaph1 (110557092): protein diaphanous homolog 1 isoform X1 [K05740]
Wasf2 (110552520): actin-binding protein WASF2 [K05748]
Wasf1 (110555444): LOW QUALITY PROTEIN: actin-binding protein WASF1 [K05753]
110543564: actin-related protein 2/3 complex subunit 5-like [K05754]
110544163: actin-related protein 2/3 complex subunit 5-like [K05754]
Arpc5 (110546195): actin-related protein 2/3 complex subunit 5 [K05754]
Arpc5l (110546507): actin-related protein 2/3 complex subunit 5-like protein isoform X1 [K05754]
Arpc4 (110548950): actin-related protein 2/3 complex subunit 4 [K05755]
Arpc3 (110545345): actin-related protein 2/3 complex subunit 3 [K05756]
110543688: actin-related protein 2/3 complex subunit 1A-like [K05757]
Arpc1b (110563105): actin-related protein 2/3 complex subunit 1B [K05757]
Arpc1a (110563106): actin-related protein 2/3 complex subunit 1A isoform X1 [K05757]
Arpc2 (110566496): actin-related protein 2/3 complex subunit 2 [K05758]
110542950: profilin-2-like [K05759]
Pfn3 (110549768): profilin-3 [K05759]
Pfn4 (110553183): profilin-4 [K05759]
Pfn2 (110554227): profilin-2 isoform X1 [K05759]
Pfn1 (110557321): profilin-1 [K05759]
Pxn (110545583): paxillin isoform X1 [K05760]
Plcd3 (110545647): 1-phosphatidylinositol 4,5-bisphosphate phosphodiesterase delta-3 isoform X1 [K05857; EC 3.1.4.11]
Plcd1 (110555042): 1-phosphatidylinositol 4,5-bisphosphate phosphodiesterase delta-1 isoform X2 [K05857; EC 3.1.4.11]
Plcd4 (110566641): 1-phosphatidylinositol 4,5-bisphosphate phosphodiesterase delta-4 isoform X1 [K05857; EC 3.1.4.11]
Plcb2 (110550598): 1-phosphatidylinositol 4,5-bisphosphate phosphodiesterase beta-2 isoform X1 [K05858; EC 3.1.4.11]
Plcb3 (110551595): 1-phosphatidylinositol 4,5-bisphosphate phosphodiesterase beta-3 [K05858; EC 3.1.4.11]
Plcb1 (110555720): 1-phosphatidylinositol 4,5-bisphosphate phosphodiesterase beta-1 isoform X1 [K05858; EC 3.1.4.11]
110563159: 1-phosphatidylinositol 4,5-bisphosphate phosphodiesterase beta-4 isoform X1 [K05858; EC 3.1.4.11]
Plcg2 (110550263): 1-phosphatidylinositol 4,5-bisphosphate phosphodiesterase gamma-2 [K05859; EC 3.1.4.11]
Plce1 (110566524): 1-phosphatidylinositol 4,5-bisphosphate phosphodiesterase epsilon-1 [K05860; EC 3.1.4.11]
Plcz1 (110555434): 1-phosphatidylinositol 4,5-bisphosphate phosphodiesterase zeta-1 [K05861; EC 3.1.4.11]
Vdac1 (110549632): voltage-dependent anion-selective channel protein 1 [K05862]
Ppid (110558600): peptidyl-prolyl cis-trans isomerase D isoform X1 [K05864; EC 5.2.1.8]
Prkcd (110547587): protein kinase C delta type [K06068; EC 2.7.11.13]
Cttn (110546844): src substrate cortactin isoform X1 [K06106]
Hcls1 (110564338): hematopoietic lineage cell-specific protein [K06106]
Cd44 (110542659): CD44 antigen isoform X1 [K06256]
Tln2 (110549282): talin-2 isoform X1 [K06271]
Tln1 (110561879): talin-1 isoform X2 [K06271]
Ilk (110559582): integrin-linked protein kinase isoform X1 [K06272; EC 2.7.11.1]
Itga5 (110557599): integrin alpha-5 isoform X1 [K06484]
Mdm2 (110562241): E3 ubiquitin-protein ligase Mdm2 isoform X2 [K06643; EC 2.3.2.27]
110539792: ubiquitin-conjugating enzyme E2 D2B [K06689; EC 2.3.2.23]
Ube2d1 (110540632): ubiquitin-conjugating enzyme E2 D1 isoform X1 [K06689; EC 2.3.2.23]
110544136: ubiquitin-conjugating enzyme E2 D4-like isoform X2 [K06689; EC 2.3.2.23]
110545413: ubiquitin-conjugating enzyme E2 D3-like [K06689; EC 2.3.2.23]
Ube2d4 (110546083): ubiquitin-conjugating enzyme E2 D4 isoform X1 [K06689; EC 2.3.2.23]
Ube2d2 (110554080): ubiquitin-conjugating enzyme E2 D2 isoform X2 [K06689; EC 2.3.2.23]
Ube2d3 (110558601): ubiquitin-conjugating enzyme E2 D3 [K06689; EC 2.3.2.23]
Foxo1 (110549421): forkhead box protein O1 [K07201]
Mtor (110548161): serine/threonine-protein kinase mTOR [K07203; EC 2.7.11.1]
Rptor (110550003): regulatory-associated protein of mTOR isoform X1 [K07204]
Ikbkb (110556613): inhibitor of nuclear factor kappa-B kinase subunit beta isoform X1 [K07209; EC 2.7.11.10]
Ikbkg (110562528): NF-kappa-B essential modulator isoform X3 [K07210]
Bcl10 (110558307): B-cell lymphoma/leukemia 10 [K07368]
Malt1 (110546634): mucosa-associated lymphoid tissue lymphoma translocation protein 1 isoform X1 [K07369; EC 3.4.22.-]
110545639: ADP-ribosylation factor 2 isoform X1 [K07937]
Arf1 (110552151): ADP-ribosylation factor 1 [K07937]
Arf6 (110556916): ADP-ribosylation factor 6 [K07941]
Pik3r4 (110550175): phosphoinositide 3-kinase regulatory subunit 4 isoform X1 [K08333; EC 2.7.11.1]
Becn1 (110550890): beclin-1 [K08334]
Becn2 (110564121): beclin-2 [K08334]
Atg12 (110563216): ubiquitin-like protein ATG12 isoform X1 [K08336]
Atg5 (110546899): autophagy protein 5 isoform X1 [K08339]
Capns1 (110550782): calpain small subunit 1 [K08583]
Nod1 (110555055): nucleotide-binding oligomerization domain-containing protein 1 isoform X1 [K08727]
110545164: cytochrome c [K08738]
110549868: cytochrome c [K08738]
110552819: cytochrome c [K08738]
110555979: cytochrome c [K08738]
110559601: cytochrome c [K08738]
110563439: cytochrome c [K08738]
Ubb (110549783): polyubiquitin-B [K08770]
Ubc (110554559): polyubiquitin-C [K08770]
Gsk3a (110563908): glycogen synthase kinase-3 alpha [K08822; EC 2.7.11.26]
Ripk2 (110545065): receptor-interacting serine/threonine-protein kinase 2 isoform X1 [K08846; EC 2.7.11.1]
Foxo3 (110555699): forkhead box protein O3 [K09408]
Traf5 (110566223): TNF receptor-associated factor 5 isoform X1 [K09849]
Tlr4 (110565332): toll-like receptor 4 [K10160]
Tlr5 (110544688): toll-like receptor 5 [K10168]
Myl2 (110545344): myosin regulatory light chain 2, ventricular/cardiac muscle isoform [K10351]
Map1lc3b (110545211): microtubule-associated proteins 1A/1B light chain 3B [K10435]
Map1lc3a (110550561): microtubule-associated proteins 1A/1B light chain 3A [K10435]
Ube2n (110559374): ubiquitin-conjugating enzyme E2 N [K10580; EC 2.3.2.23]
110561467: ubiquitin-conjugating enzyme E2 N-like [K10580; EC 2.3.2.23]
Rbck1 (110555817): ranBP-type and C3HC4-type zinc finger-containing protein 1 isoform X1 [K10630; EC 2.3.2.31]
Ube2v1 (110548948): ubiquitin-conjugating enzyme E2 variant [K10704]
Ube2v2 (110561335): ubiquitin-conjugating enzyme E2 variant [K10704]
110541181: histone H3 [K11253]
110543865: histone H3 [K11253]
110547945: histone H3 [K11253]
110551330: histone H3 [K11253]
H3-4 (110552180): histone H3.1t [K11253]
110553098: histone H3 [K11253]
110553099: histone H3 [K11253]
110553115: histone H3 [K11253]
110555641: histone H3 [K11253]
110556668: histone H3 [K11253]
110556669: histone H3 [K11253]
110559911: histone H3 [K11253]
110560244: histone H3 [K11253]
110562420: histone H3 [K11253]
132646042: histone H3 [K11253]
132649316: histone H3 [K11253]
Cbx3 (110546151): chromobox protein 3 [K11586]
Rnf31 (110556518): E3 ubiquitin-protein ligase RNF31 [K11974; EC 2.3.2.31]
Foxo4 (110564659): forkhead box protein O4 [K12358]
Ccl5 (110555684): C-C motif chemokine 5 [K12499]
Myl7 (110546082): myosin regulatory light chain 2, atrial isoform isoform X2 [K12754]
Myl9 (110556939): myosin regulatory light polypeptide 9 [K12755]
Myl10 (110557238): myosin regulatory light chain 10 isoform X2 [K12756]
110539680: myosin regulatory light chain 12 [K12757]
110539681: myosin regulatory light chain 12 [K12757]
110550148: myosin regulatory light chain 12 [K12757]
Myl11 (110548007): myosin regulatory light chain 11 [K12758]
Arhgef2 (110548972): rho guanine nucleotide exchange factor 2 isoform X6 [K12791]
Tab3 (110541022): TGF-beta-activated kinase 1 and MAP3K7-binding protein 3 isoform X2 [K12793]
Pycard (110564542): apoptosis-associated speck-like protein containing a CARD isoform X1 [K12799]
Nlrp3 (110550006): NACHT, LRR and PYD domains-containing protein 3 isoform X2 [K12800]
Nlrc4 (110565106): NLR family CARD domain-containing protein 4 isoform X1 [K12805]
132646048: baculoviral IAP repeat-containing protein 1a-like [K12807]
132654707: baculoviral IAP repeat-containing protein 1b-like isoform X1 [K12807]
132654713: baculoviral IAP repeat-containing protein 1a-like [K12807]
U2af1l4 (110550955): splicing factor U2AF 35 kDa subunit [K12836]
U2af1 (110553309): splicing factor U2AF 35 kDa subunit [K12836]
110560522: splicing factor U2AF 35 kDa subunit [K12836]
Dock1 (110552822): dedicator of cytokinesis protein 1 isoform X1 [K13708]
Sqstm1 (110557385): sequestosome-1 [K14381]
Bnip3 (110549020): BCL2\/adenovirus E1B 19 kDa protein-interacting protein 3 [K15464]
Akt1s1 (110546783): proline-rich AKT1 substrate 1 isoform X1 [K16184]
Rragb (110541180): Ras-related GTP-binding protein A/B [K16185]
Rraga (110556139): Ras-related GTP-binding protein A/B [K16185]
Rragc (110540050): Ras-related GTP-binding protein C/D [K16186]
Rragd (110547359): Ras-related GTP-binding protein C/D [K16186]
Septin12 (110545986): septin 3/9/12 [K16938]
Septin9 (110550474): septin 3/9/12 [K16938]
Septin6 (110541219): septin 6/8/11 [K16939]
Septin8 (110548755): septin 6/8/11 [K16939]
Septin11 (110563356): septin 6/8/11 [K16939]
Septin2 (110545731): septin-2 [K16942]
Septin7 (110553209): septin-7 [K16944]
Actr2 (110540460): actin-related protein 2 isoform X1 [K17260]
Rock2 (110541556): rho-associated protein kinase 2 [K17388; EC 2.7.11.39]
Cgas (110560519): cyclic GMP-AMP synthase [K17834; EC 2.7.7.86]
Foxo6 (110547456): forkhead box protein O6 [K17847]
Atg14 (110556880): beclin 1-associated autophagy-related key regulator [K17889]
Atg16l1 (110552949): autophagy-related protein 16-1 isoform X1 [K17890]
Wipi2 (110540721): WD repeat domain phosphoinositide-interacting protein 2 isoform X1 [K17908]
Wipi1 (110560038): WD repeat domain phosphoinositide-interacting protein 1 [K17908]
Tecpr1 (110539309): tectonin beta-propeller repeat-containing protein 1 isoform X1 [K17988]
Prkce (110552342): protein kinase C epsilon type isoform X1 [K18050; EC 2.7.11.13]
Prkcq (110556894): protein kinase C theta type [K18052; EC 2.7.11.13]
Cyth4 (110548451): cytohesin-4 isoform X1 [K18441]
Cyth1 (110550271): cytohesin-1 isoform X1 [K18441]
Cyth2 (110550488): cytohesin-2 [K18441]
Cyth3 (110557410): cytohesin-3 [K18441]
Actr3 (110540136): actin-related protein 3 [K18584]
Actr3b (110548539): actin-related protein 3B isoform X1 [K18584]
Elmo2 (110549229): engulfment and cell motility protein 2 isoform X3 [K18985]
Fnbp1l (110553213): formin-binding protein 1-like isoform X3 [K20121]
Fnbp1 (110557634): formin-binding protein 1 isoform X5 [K20121]
Sharpin (110562133): sharpin isoform X1 [K20894]
Calcoco2 (110553416): calcium-binding and coiled-coil domain-containing protein 2 isoform X3 [K21348]
Glmn (110549074): glomulin isoform X1 [K23345]
Wasl (110549541): actin nucleation-promoting factor WASL isoform X1 [K23612]
Tifa (110555498): TRAF-interacting protein with FHA domain-containing protein A [K23826]
Tnip1 (110547203): TNFAIP3-interacting protein 1 [K23829]

This pathway is Shigellosis - Meriones unguiculatus (Mongolian gerbil).
KEGG pathway mun05131
Class: Human Diseases > Infectious disease: bacterial

Shigellosis, or bacillary dysentery, is an intestinal infection caused by Shigella, a genus of enterobacteria. Shigella are potential food-borne pathogens that are capable of colonizing the intestinal epithelium by exploiting epithelial-cell functions and circumventing the host innate immune response. During basolateral entry into the host-cell cytoplasm, Shigella deliver a subset of effectors into the host cells through the type III secretion system. The effectors induce membrane ruffling through the stimulation of the Rac1-WAVE-Arp2/3 pathway, enabling bacterial entry into the epithelial cells. During multiplication within the cells, Shigella secrete another subset of effectors. VirG induces actin polymerization at one pole of the bacteria, allowing the bacteria to spread intracellularly and to infect adjacent cells. OspF, OspG and IpaH(9.8) downregulate the production of proinflammatory cytokines such as IL-8, helping bacteria circumvent the innate immune response.
